Xylene degradation - Stenotrophomonas geniculata
KEGG pathway sgen00622
Organism: Stenotrophomonas geniculata (Prokaryotes > Bacteria > other Gammaproteobacteria > Stenotrophomonas)
Projected from a reference pathway through KEGG orthologs, so not all of it need apply to this organism.
Class: Metabolism > Xenobiotics biodegradation and metabolism

## Xylene degradation, xylene => methylbenzoate (module M00537, partly present)
(1) p-Xylene => 4-Methylbenzyl alcohol. Reaction R05288. No gene is listed for this step.
(2) 4-Methylbenzyl alcohol => p-Tolualdehyde. 4-Methylbenzyl alcohol + NAD+ <=> p-Tolualdehyde + NADH + H+ (R05282, EC 1.1.1.90). Catalysed by aryl-alcohol dehydrogenase: RKE57_18185.
(3) p-Tolualdehyde => Toluate. p-Tolualdehyde + NADP+ + H2O <=> Toluate + NADPH + H+ (R05289, EC 1.2.1.28). Catalysed by benzaldehyde dehydrogenase (NAD): RKE57_18190.
(4) New starting compound: o-Xylene => 2-Methylbenzyl alcohol. Reaction R05442. No gene is listed for this step.
(5) 2-Methylbenzyl alcohol => 2-Methylbenzaldehyde. 2-Methylbenzyl alcohol + NAD+ <=> 2-Methylbenzaldehyde + NADH + H+ (R05348, EC 1.1.1.90). Catalysed by aryl-alcohol dehydrogenase: RKE57_18185.
(6) 2-Methylbenzaldehyde => o-Toluate. 2-Methylbenzaldehyde + NADP+ + H2O <=> o-Toluate + NADPH + H+ (R05663, EC 1.2.1.28). Catalysed by benzaldehyde dehydrogenase (NAD): RKE57_18190.
(7) New starting compound: m-Xylene => 3-Methylbenzyl alcohol. Reaction R05443. No gene is listed for this step.
(8) 3-Methylbenzyl alcohol => 3-Methylbenzaldehyde. 3-Methylbenzyl alcohol + NAD+ <=> 3-Methylbenzaldehyde + NADH + H+ (R05347, EC 1.1.1.90). Catalysed by aryl-alcohol dehydrogenase: RKE57_18185.
(9) 3-Methylbenzaldehyde => m-Methylbenzoate. 3-Methylbenzaldehyde + NADP+ + H2O <=> m-Methylbenzoate + NADPH + H+ (R05664, EC 1.2.1.28). Catalysed by benzaldehyde dehydrogenase (NAD): RKE57_18190.

## Further reactions
* 2-Hydroxy-2,4-pentadienoate => 4-Hydroxy-2-oxopentanoate. 2-Hydroxy-2,4-pentadienoate + H2O <=> 4-Hydroxy-2-oxopentanoate (R02601, EC 4.2.1.80). Catalysed by 2-keto-4-pentenoate hydratase: RKE57_21325.
